L-arginine biosynthesis II (acetyl cycle)

Organism: Zea mays Ki3
Source: MaizeGDB_E2P2_Ki3 E2P2 pathway table (computationally predicted pathway/genome database)

Identifier: ARGSYNBSUB-PWY
Pathway class: L-arginine Biosynthesis
Linked pathways: L-glutamate -> L-glutamate Biosynthesis
Evidence in the reference record: computational

Summary (from the reference record of this pathway):
In bacteria, fungi and plants, arginine is synthesized from ornithine. Ornithine can be formed either from the liner pathway (arginine biosynthesis I (via L-ornithine)), or from the cyclic pathway (depicted here). In the linear pathway, acetylornithine deacetylase (NAOD) is required for releasing ornithine from acetylornithine. NAOD activity has not been reported in plants. In the cyclic pathway, acetylornithine:N-acetylglutamate actyltransferase is required for releasing ornithine from acetylornithine. Arabidopsis homologs have been identified for catalyzing each of the steps in arginine biosynthesis. Yet, none has been demonstrated with enzyme activity experimentally.

Reactions in order:
1. acetyl-CoA + L-glutamate => N-acetyl-L-glutamate + coenzyme A + H+ (EC 2.3.1.1; N-ACETYLTRANSFER-RXN)
   enzyme: amino-acid N-acetyltransferase, encoded by Zm00029ab013030, Zm00029ab092850, Zm00029ab166780, Zm00029ab297230, Zm00029ab341300, Zm00029ab385430, Zm00029ab421860
2. N-acetyl-L-glutamate + ATP => N-acetylglutamyl-phosphate + ADP (EC 2.7.2.8; ACETYLGLUTKIN-RXN)
   enzyme: acetylglutamate kinase, encoded by Zm00029ab076150, Zm00029ab193090
   follows step 5
3. H+ + N-acetylglutamyl-phosphate + NADPH => N-acetyl-L-glutamate 5-semialdehyde + NADP+ + phosphate (EC 1.2.1.38; N-ACETYLGLUTPREDUCT-RXN)
   enzyme: N-acetyl-gamma-glutamyl-phosphate reductase, encoded by Zm00029ab053180
4. L-glutamate + N-acetyl-L-glutamate 5-semialdehyde <=> N-acetyl-L-ornithine + 2-oxoglutarate (EC 2.6.1.11; ACETYLORNTRANSAM-RXN)
   enzyme: acetylornithine transaminase, encoded by Zm00029ab278140, Zm00029ab278180
5. L-glutamate + N-acetyl-L-ornithine => N-acetyl-L-glutamate + L-ornithine (EC 2.3.1.35; GLUTAMATE-N-ACETYLTRANSFERASE-RXN)
   enzyme: glutamate N-acetyltransferase, encoded by Zm00029ab013030
6. 2 ATP + L-glutamine + hydrogen carbonate + H2O => L-glutamate + carbamoyl phosphate + 2 ADP + phosphate + 2 H+ (EC 6.3.5.5; CARBPSYN-RXN)
   enzyme: carbamoyl-phosphate synthase (glutamine-hydrolyzing), encoded by Zm00029ab165770, Zm00029ab195290, Zm00029ab262750, Zm00029ab372370
7. L-ornithine + carbamoyl phosphate <=> H+ + L-citrulline + phosphate (EC 2.1.3.3; ORNCARBAMTRANSFER-RXN)
   enzyme: ornithine carbamoyltransferase, encoded by Zm00029ab130150, Zm00029ab131560, Zm00029ab180420, Zm00029ab194870, Zm00029ab207690, Zm00029ab224110, Zm00029ab232900, Zm00029ab262580, Zm00029ab420480
   follows step 5
8. L-aspartate + L-citrulline + ATP => H+ + L-arginino-succinate + diphosphate + AMP (EC 6.3.4.5; ARGSUCCINSYN-RXN)
   enzyme: argininosuccinate synthase, encoded by Zm00029ab429800
9. L-arginino-succinate => L-arginine + fumarate (EC 4.3.2.1; ARGSUCCINLYA-RXN)
   enzyme: argininosuccinate lyase, encoded by Zm00029ab413270

Genes (27): Zm00029ab013030, Zm00029ab092850, Zm00029ab166780, Zm00029ab297230, Zm00029ab341300, Zm00029ab385430, Zm00029ab421860, Zm00029ab076150, Zm00029ab193090, Zm00029ab053180, Zm00029ab278140, Zm00029ab278180, Zm00029ab165770, Zm00029ab195290, Zm00029ab262750, Zm00029ab372370, Zm00029ab130150, Zm00029ab131560, Zm00029ab180420, Zm00029ab194870, Zm00029ab207690, Zm00029ab224110, Zm00029ab232900, Zm00029ab262580, Zm00029ab420480, Zm00029ab429800, Zm00029ab413270
